A KEGG organism pathway
Organism: Candidatus Accumulibacter cognatus (Prokaryotes > Bacteria > Betaproteobacteria > Accumulibacter)
The steps and any description are KEGG's general ones. This genome's genes are matched to them by orthology.
Only part of this genome's gene assignments is listed here.

Genes
* ffs (HWD57_07480): signal recognition particle 4.5S RNA [K01983]
* secA (HWD57_12530): preprotein translocase subunit SecA [K03070; EC 7.4.2.8]
* secB (HWD57_07335): preprotein translocase subunit SecB [K03071]
* secE (HWD57_14710): preprotein translocase subunit SecE [K03073]
* secF (HWD57_21510): preprotein translocase subunit SecF [K03074]
* secG (HWD57_03680): preprotein translocase subunit SecG [K03075]
* secY (HWD57_14875): preprotein translocase subunit SecY [K03076]
* lepB (HWD57_07145): signal peptidase I [K03100; EC 3.4.21.89]
* ffh (HWD57_23155): signal recognition particle subunit SRP54 [K03106; EC 3.6.5.4]
* ftsY (HWD57_01915): fused signal recognition particle receptor [K03110]
* tatA (HWD57_01975): sec-independent protein translocase protein TatA [K03116]
* tatB (HWD57_01980): sec-independent protein translocase protein TatB [K03117]
* tatC (HWD57_01985): sec-independent protein translocase protein TatC [K03118]
* yajC (HWD57_21500): preprotein translocase subunit YajC [K03210]
* yidC (HWD57_07860): YidC/Oxa1 family membrane protein insertase [K03217]

The pathway described above: Protein export - Candidatus Accumulibacter cognatus
KEGG pathway acog03060
Class: Genetic Information Processing > Folding, sorting and degradation

The protein export is the active transport of proteins from the cytoplasm to the exterior of the cell, or to the periplasmic compartment in Gram-negative bacteria. The sec dependent pathway is the general protein export system that transports newly synthesized proteins into or across the cell membrane. The translocation channel is formed from a conserved trimeric membrane protein complex, called the Sec61/SecY complex. The twin-arginine translocation (Tat) pathway is another protein transport system that transports folded proteins in bacteria, archaea, and chloroplasts. Many Tat systems comprise three functionally different membrane proteins, TatA, TatB, and TatC, but TatA and TatE seem to have overlapping functions, with TatA having by far the more important role.
